A KEGG organism pathway
Organism: Rickettsia slovaca D-CWPP (Prokaryotes > Bacteria > Alphaproteobacteria > Rickettsia)
Genes are placed on KEGG's reference pathway by orthology. The organism may not use every step.

Genes:
  MC3_01850: RNA pyrophosphohydrolase [K08311; EC 3.6.1.-]
  MC3_01960: ribonuclease E [K08300; EC 3.1.26.12]
  MC3_03730: polynucleotide phosphorylase/polyadenylase [K00962; EC 2.7.7.8]
  rho (MC3_03930): transcription termination factor Rho [K03628]
  MC3_03460: Putative hydrolase of the metallo-beta-lactamase superfamily protein [K12574; EC 3.1.-.-]
  dnaK (MC3_01360): molecular chaperone DnaK [K04043]
  groEL (MC3_05380): chaperonin GroEL [K04077; EC 5.6.1.7]
  MC3_00110: poly(A) polymerase [K00970; EC 2.7.7.19]

The pathway described above: RNA degradation - Rickettsia slovaca D-CWPP
KEGG pathway rsw03018
Class: Genetic Information Processing > Folding, sorting and degradation
